# Biofilm formation - Pseudomonas aeruginosa - Pseudomonas hamedanensis
KEGG pathway phv02025
Organism: Pseudomonas hamedanensis (Prokaryotes > Bacteria > other Gammaproteobacteria > Pseudomonas)
Derived from the reference map by orthology, which does not show that the pathway is active here.
Only part of this genome's gene assignments is listed here.
Class: Cellular Processes > Cellular community - prokaryotes

Interactions and regulation (reference wiring, genes placed by orthology):
  Key: -> activation, -| inhibition, => induced expression, =| repressed expression, --- binding, -+- dissociation, ..> indirect effect, -/- lost interaction, ... state change.
  HU739_020545 [sagS] -> HU739_009890 [hptB] (phosphorylation)
  HU739_021690 [two-component system, sensor histidine kinase] -> HU739_009890 [hptB] (phosphorylation)
  HU739_021750 [barA] -> uvrY (phosphorylation)
  csrA =| tssM group (tssM, tssK, tssB, tssC, tssG, tssH, HU739_018395 [stp1]); HU739_012765 [algA]/HU739_017835 [algA]
  csrA -| HU739_022955 [sadC] (indirect effect)
  3',5'-Cyclic diGMP -> HU739_012720 [alg44]

Genes:
  trpE (HU739_026330): anthranilate synthase component I [K01657; EC 4.1.3.27]
  HU739_026320: aminodeoxychorismate/anthranilate synthase component II [K01658; EC 4.1.3.27]
  flgM (HU739_021905): negative regulator of flagellin synthesis FlgM [K02398]
  pilG (HU739_019680): twitching motility two-component system response regulator PilG [K02657]
  pilH (HU739_019685): twitching motility two-component system response regulator PilH [K02658]
  csrA (HU739_007965): carbon storage regulator [K03563]
  csrA (HU739_021120): carbon storage regulator [K03563]
  csrA (HU739_022025): carbon storage regulator [K03563]
  cpdA (HU739_015080): 3',5'-cyclic-AMP phosphodiesterase [K03651; EC 3.1.4.53]
  HU739_021750: response regulator [K07678; EC 2.7.13.3]
  uvrY (HU739_003250): two-component system, NarL family, invasion response regulator UvrY [K07689]
  HU739_012220: PleD family two-component system response regulator [K11444; EC 2.7.7.65]
  tssM (HU739_018390): type VI secretion system protein ImpL [K11891]
  tssK (HU739_018380): type VI secretion system protein ImpJ [K11893]
  tssG (HU739_018350): type VI secretion system protein ImpH [K11895]
  tssC (HU739_018305): type VI secretion system protein ImpC [K11900]
  tssB (HU739_018300): type VI secretion system protein ImpB [K11901]
  tssH (HU739_018355): type VI secretion system protein VasG [K11907]
  HU739_018395: serine/threonine-protein phosphatase [K11915; EC 3.1.3.16]
  HU739_012225: chemotaxis response regulator protein-glutamate methylesterase [K13491; EC 3.1.1.61]
  HU739_012765: mannose-1-phosphate guanylyltransferase/mannose-6-phosphate isomerase [K16011; EC 2.7.7.13, 5.3.1.8]
  HU739_017835: mannose-1-phosphate guanylyltransferase/mannose-6-phosphate isomerase [K16011; EC 2.7.7.13, 5.3.1.8]
  HU739_012720: alginate biosynthesis protein Alg44 [K19291; EC 2.4.1.33]
  HU739_020545: response regulator [K20973; EC 2.7.13.3]
  HU739_021690: response regulator [K20974; EC 2.7.13.3]
  HU739_009890: Hpt domain-containing protein [K20976]
  HU739_022955: GGDEF domain-containing protein [K21019; EC 2.7.7.65]
  HU739_014060: diguanylate cyclase [K21021; EC 2.7.7.65]
  HU739_004985: EAL domain-containing protein [K21023; EC 2.7.7.65]
  HU739_023100: EAL domain-containing protein [K21024; EC 3.1.4.52]
